Menaquinone biosynthesis in Fluviicola chungangensis

Class: Quinol/quinone metabolism. Proteins placed by automatic annotation (unreviewed entries).

Sub-pathway: menaquinol from 1,4-dihydroxy-2-naphthoate
Step 1 of 2: 1,4-dihydroxy-2-naphthoate polyprenyltransferase (EC 2.5.1.74). Genes: menA (FO442_12865, A0A556MPY5)
  an all-trans-polyprenyl diphosphate + 1,4-dihydroxy-2-naphthoate + H(+) = a 2-demethylmenaquinol + CO2 + diphosphate [RHEA:26478]
Step 2 of 2: demethylmenaquinone methyltransferase (EC 2.1.1.163). Genes: ubiE (FO442_11675, A0A556MRI8)
  a 2-demethylmenaquinol + S-adenosyl-L-methionine = a menaquinol + S-adenosyl-L-homocysteine + H(+) [RHEA:42640]

Not placed at a step:
Member: 2-succinyl-5-enolpyruvyl-6-hydroxy-3-cyclohexene-1-carboxylic-acid synthase (EC 2.2.1.9). Genes: menD (FO442_09400, A0A556MY14)
  isochorismate + 2-oxoglutarate + H(+) = 5-enolpyruvoyl-6-hydroxy-2-succinyl-cyclohex-3-ene-1-carboxylate + CO2 [RHEA:25593]
Member: 1,4-dihydroxy-2-naphthoyl-CoA synthase (EC 4.1.3.36). Genes: menB (FO442_15135, A0A556MMS3)
  2-succinylbenzoyl-CoA + H(+) = 1,4-dihydroxy-2-naphthoyl-CoA + H2O [RHEA:26562]
